# Pantothenate and CoA biosynthesis - Kosakonia radicincitans
KEGG pathway krd00770
Organism: Kosakonia radicincitans (Prokaryotes > Bacteria > Enterobacteria > Kosakonia)
The steps and any description are KEGG's general ones. This genome's genes are matched to them by orthology.
Class: Metabolism > Metabolism of cofactors and vitamins

## Pantothenate biosynthesis, valine/L-aspartate => pantothenate (module M00119, complete in this genome)
Step 1: L-Valine <=> 3-Methyl-2-oxobutanoic acid. L-Valine + 2-Oxoglutarate <=> 3-Methyl-2-oxobutanoic acid + L-Glutamate (R01214, EC 2.6.1.42). Catalysed by branched-chain amino acid aminotransferase: A3780_25465.
Step 2: 3-Methyl-2-oxobutanoic acid => 2-Dehydropantoate. 5,10-Methylenetetrahydrofolate + 3-Methyl-2-oxobutanoic acid + H2O <=> Tetrahydrofolate + 2-Dehydropantoate (R01226, EC 2.1.2.11). Catalysed by 3-methyl-2-oxobutanoate hydroxymethyltransferase: panB (A3780_02930).
Step 3: 2-Dehydropantoate <=> (R)-Pantoate. (R)-Pantoate + NADP+ <=> 2-Dehydropantoate + NADPH + H+ (R02472, EC 1.1.1.169). Catalysed by 2-dehydropantoate 2-reductase: A3780_03865, A3780_04505, A3780_19760.
Step 4: New starting compound: L-Aspartate => beta-Alanine. L-Aspartate <=> beta-Alanine + CO2 (R00489, EC 4.1.1.11). Catalysed by aspartate 1-decarboxylase: A3780_02920.
Step 5: (R)-Pantoate + beta-Alanine => Pantothenate. ATP + (R)-Pantoate + beta-Alanine <=> AMP + Diphosphate + Pantothenate (R02473, EC 6.3.2.1). Catalysed by pantoate--beta-alanine ligase: panC (A3780_02925).

## Coenzyme A biosynthesis, pantothenate => CoA (module M00120, complete in this genome)
Step 1: Pantothenate => D-4'-Phosphopantothenate. ATP + Pantothenate <=> ADP + D-4'-Phosphopantothenate (R03018, EC 2.7.1.33). Catalysed by type I pantothenate kinase: A3780_25870.
Step 2: D-4'-Phosphopantothenate => (R)-4'-Phosphopantothenoyl-L-cysteine. CTP + D-4'-Phosphopantothenate + L-Cysteine <=> CMP + Diphosphate + (R)-4'-Phosphopantothenoyl-L-cysteine (R04231, EC 6.3.2.5). Catalysed by phosphopantothenoylcysteine decarboxylase / phosphopantothenate---cysteine ligase: A3780_24215.
Step 3: (R)-4'-Phosphopantothenoyl-L-cysteine => Pantetheine 4'-phosphate. (R)-4'-Phosphopantothenoyl-L-cysteine <=> Pantetheine 4'-phosphate + CO2 (R03269, EC 4.1.1.36). Catalysed by phosphopantothenoylcysteine decarboxylase / phosphopantothenate---cysteine ligase: A3780_24215.
Step 4: Pantetheine 4'-phosphate <=> Dephospho-CoA. ATP + Pantetheine 4'-phosphate <=> Diphosphate + Dephospho-CoA (R03035, EC 2.7.7.3). Catalysed by pantetheine-phosphate adenylyltransferase: coaD (A3780_24190).
Step 5: Dephospho-CoA => CoA. ATP + Dephospho-CoA <=> ADP + CoA (R00130, EC 2.7.1.24). Catalysed by dephospho-CoA kinase: coaE (A3780_02775).

## Pyrimidine degradation, uracil => beta-alanine, thymine => 3-aminoisobutanoate (module M00046, complete in this genome)
Step 1: Uracil <=> 5,6-Dihydrouracil. 5,6-Dihydrouracil + NAD+ <=> Uracil + NADH + H+ (R00977, EC 1.3.1.1). Catalysed by dihydropyrimidine dehydrogenase (NAD+) subunit PreT: A3780_05815; dihydropyrimidine dehydrogenase (NAD+) subunit PreA: A3780_05810.
Step 2: 5,6-Dihydrouracil => 3-Ureidopropionate. 5,6-Dihydrouracil + H2O <=> 3-Ureidopropionate (R02269, EC 3.5.2.2). Catalysed by dihydropyrimidinase: A3780_05805.
Step 3: 3-Ureidopropionate => beta-Alanine. 3-Ureidopropionate + H2O <=> beta-Alanine + CO2 + Ammonia (R00905, EC 3.5.1.6). Catalysed by beta-ureidopropionase / N-carbamoyl-L-amino-acid hydrolase: A3780_05800, A3780_16590.
Step 4: New starting compound: Thymine => (R)-5,6-Dihydrothymine. (R)-5,6-Dihydrothymine + NAD+ <=> Thymine + NADH + H+ (R11026, EC 1.3.1.1). Catalysed by dihydropyrimidine dehydrogenase (NAD+) subunit PreT: A3780_05815; dihydropyrimidine dehydrogenase (NAD+) subunit PreA: A3780_05810.
Step 5: (R)-5,6-Dihydrothymine => (R)-3-Ureidoisobutyrate. (R)-5,6-Dihydrothymine + H2O <=> (R)-3-Ureidoisobutyrate (R03055, EC 3.5.2.2). Catalysed by dihydropyrimidinase: A3780_05805.
Step 6: (R)-3-Ureidoisobutyrate => (R)-3-Amino-2-methylpropanoate. (R)-3-Ureidoisobutyrate + H2O <=> (R)-3-Amino-2-methylpropanoate + CO2 + Ammonia (R04666, EC 3.5.1.6). Catalysed by beta-ureidopropionase / N-carbamoyl-L-amino-acid hydrolase: A3780_05800, A3780_16590.

## Further reactions
3-Aminopropanal => beta-Alanine. 3-Aminopropanal + NAD+ + H2O <=> beta-Alanine + NADH + H+ (R00904, EC 1.2.1.3). Catalysed by aldehyde dehydrogenase (NAD+): A3780_10625, A3780_14545.
Pantetheine 4'-phosphate <=> Dephospho-CoA. Dephospho-CoA + H2O <=> Pantetheine 4'-phosphate + AMP (R03036, EC 3.6.1.9). Catalysed by nucleoside triphosphate diphosphatase: mazG (A3780_03400).
CoA + Apo-[acyl-carrier protein] => Acyl-carrier protein + Adenosine 3',5'-bisphosphate. CoA + Apo-[acyl-carrier protein] <=> Adenosine 3',5'-bisphosphate + Acyl-carrier protein (R01625, EC 2.7.8.7, 2.7.8.-). Catalysed by holo-[acyl-carrier protein] synthase: A3780_01660, acpS (A3780_17335); enterobactin synthetase component D / holo-[acyl-carrier protein] synthase: A3780_05935; 4'-phosphopantetheinyl transferase: A3780_23390.
Acyl-carrier protein => Pantetheine 4'-phosphate + Apo-[acyl-carrier protein]. Acyl-carrier protein + H2O <=> Pantetheine 4'-phosphate + Apo-[acyl-carrier protein] (R01623, EC 3.1.4.14). Catalysed by acyl carrier protein phosphodiesterase: A3780_04310.
Pyruvate => (S)-2-Acetolactate. (S)-2-Acetolactate + CO2 <=> 2 Pyruvate (R00226, EC 2.2.1.6). Catalysed by acetolactate synthase I/II/III large subunit: A3780_02655, A3780_20895, A3780_24555, A3780_25455; acetolactate synthase I/III small subunit: ilvH (A3780_02660), A3780_24550; acetolactate synthase II small subunit: ilvM (A3780_25460).
(S)-2-Acetolactate => (R)-2,3-Dihydroxy-3-methylbutanoate. (R)-2,3-Dihydroxy-3-methylbutanoate + NADP+ <=> (S)-2-Acetolactate + NADPH + H+ (R04439, EC 1.1.1.86). Catalysed by ketol-acid reductoisomerase: A3780_25485.
(R)-2,3-Dihydroxy-3-methylbutanoate => 3-Methyl-2-oxobutanoic acid. (R)-2,3-Dihydroxy-3-methylbutanoate <=> 3-Methyl-2-oxobutanoic acid + H2O (R04441, EC 4.2.1.9). Catalysed by dihydroxy-acid dehydratase: A3780_25470.
Pantetheine => Pantetheine 4'-phosphate. ATP + Pantetheine <=> ADP + Pantetheine 4'-phosphate (R02971, EC 2.7.1.33). Catalysed by type I pantothenate kinase: A3780_25870.
N-((R)-Pantothenoyl)-L-cysteine => (R)-4'-Phosphopantothenoyl-L-cysteine. ATP + N-((R)-Pantothenoyl)-L-cysteine <=> ADP + (R)-4'-Phosphopantothenoyl-L-cysteine (R04391, EC 2.7.1.33). Catalysed by type I pantothenate kinase: A3780_25870.

## Modules complete in this genome
Valine/isoleucine biosynthesis, pyruvate => valine / 2-oxobutanoate => isoleucine (M00019)
Pyrimidine degradation, uracil => beta-alanine, thymine => 3-aminoisobutanoate (M00046)
Pantothenate biosynthesis, valine/L-aspartate => pantothenate (M00119)
Coenzyme A biosynthesis, pantothenate => CoA (M00120)
